MapMan bin: RNA biosynthesis > organelle machinery > RNA polymerase activities > plastid-encoded RNA polymerase (PEP) complex > regulatory co-factor components > component TAC9
Species: Erigeron canadensis
Database: MapMan bin assignment (PLAZA 5.0)
Identifier: 15.6.1.2.3.3
Parent bin: RNA biosynthesis > organelle machinery > RNA polymerase activities > plastid-encoded RNA polymerase (PEP) complex > regulatory co-factor components

Genes assigned to this bin (1):
- ECA236G5076
